Organism: Venturia nashicola. Proteins placed by automatic annotation (unreviewed entries).

Member: succinate-semialdehyde dehydrogenase (NAD(+)) (EC 1.2.1.24); succinate-semialdehyde dehydrogenase [NAD(P)(+)] (EC 1.2.1.16); succinate-semialdehyde dehydrogenase (NADP(+)) (EC 1.2.1.79). Genes: E6O75_ATG11366 (A0A4Z1NS70)
  succinate semialdehyde + NAD(+) + H2O = succinate + NADH + 2 H(+) [RHEA:13217]
  succinate semialdehyde + NADP(+) + H2O = succinate + NADPH + 2 H(+) [RHEA:13213]

Pathway: 4-aminobutanoate degradation (amino-acid degradation) in Venturia nashicola.
